One subsystem of EMBL GEMs Actinoalloteichus cyanogriseus NRRL B 2194, a genome-scale metabolic model of Actinoalloteichus cyanogriseus NRRL B 2194: 5 reactions and 1 gene.
The model file names no subsystems; reactions are grouped by the subsystem or pathway that their identifiers have in BiGG, VMH, KEGG or MetaCyc, so a group may be only a fragment of its pathway.

reaction | equation | compartment | EC | gene rule | PMID
3  nucleotidase  3  AMP | H2O + 3'-AMP -> Adenosine + Phosphate | cytosol | 3.1.3.6 | WP_030106456.1 | -
3  nucleotidase  3  UMP | H2O + 3'-UMP -> Phosphate + Uridine | cytosol | 3.1.3.6 | WP_030106456.1 | -
3  nucleotidase  3  cMP | H2O + 3'-cmp -> Cytidine + Phosphate | cytosol | 3.1.3.6 | WP_030106456.1 | -
3  nucleotidase  guanosine 3  phosphate | H2O + 3'-GMP -> Guanosine + Phosphate | cytosol | 3.1.3.6 | WP_030106456.1 | -
Deoxycytidine kinase | ATP + Deoxycytidine -> ADP + DCMP + H+ | cytosol | 2.7.1.145, 2.7.1.213, 2.7.1.74 | - | -

Subsystem: Nucleotides and nucleic acids